Alanine, aspartate and glutamate metabolism in Enemella dayhoffiae
Subsystem of 2016507.3 (emmamglass/ProbioticsAndWomensHealth), a genome-scale metabolic model of Enemella dayhoffiae. It holds 21 reactions and 34 genes.
The model file names no subsystems; reactions are grouped by the subsystem or pathway that their identifiers have in BiGG, VMH, KEGG or MetaCyc, so a group may be only a fragment of its pathway.
Gene identifiers with a prefix, such as slp:Slip_1765, appear to be sequence matches in KEGG and can belong to other species.

1. 2-Oxosuccinamate amidohydrolase, EC 3.5.1.-, 3.5.1.3
   2-Oxosuccinamate + H2O <-> NH3 + Oxaloacetate  (cytosol)
   Genes: slp:Slip_1765 or hgn:E6W36_08880

2. 2-oxoglutarate-glutamate aminotransferase, EC 2.6.1.1
   2-Oxoglutarate + L-Aspartate <-> Oxaloacetate + L-Glutamate  (cytosol)
   Genes: thep:DYI95_001560 or orn:DV701_11875

3. Glutamate Dehydrogenase 2, EC 1.4.1.3, 1.4.1.4
   H2O + NADP + L-Glutamate <-> NADPH + NH3 + 2-Oxoglutarate + H+  (cytosol)
   Genes: xyl:ET495_00985 or rob:CK5_31520 or kfl:Kfla_3075 or micg:GJV80_05780

4. Gaba Transaminase, EC 2.6.1.19
   2-Oxoglutarate + GABA <-> L-Glutamate + 4-Oxobutanoate  (cytosol)
   Genes: krs:EQG70_03265

5. Glutamate-Ammonia Ligase, EC 6.3.1.2
   ATP + NH3 + L-Glutamate -> ADP + Phosphate + L-Glutamine + H+  (cytosol)
   Genes: tez:BKM78_12490 or mph:MLP_42620

6. AS, EC 6.3.5.4
   H2O + ATP + L-Aspartate + L-Glutamine -> L-Asparagine + PPi + AMP + L-Glutamate + 2 H+  (cytosol)
   Genes: mgro:FZ046_16000 or brn:D1F64_16755

7. GOGAT, EC 1.4.1.13
   NADP + 2 L-Glutamate <-> NADPH + 2-Oxoglutarate + L-Glutamine + H+  (cytosol)
   Genes: rob:CK5_31520 or kfl:Kfla_3075 or micg:GJV80_05780

8. 2-Oxoglutaramate amidohydrolase, EC 3.5.1.-, 3.5.1.111, 3.5.1.3
   2-Oxoglutaramate + H2O <-> NH3 + 2-Oxoglutarate  (cytosol)
   Genes: slp:Slip_1765 or hgn:E6W36_08880

9. ALT, EC 2.6.1.2
   2-Oxoglutarate + L-Alanine <-> Pyruvate + L-Glutamate  (cytosol)
   Genes: jme:EEW87_001840

10. L-Alanine:NAD+ oxidoreductase (deaminating), EC 1.4.1.1
   H2O + NAD + L-Alanine <-> NADH + NH3 + Pyruvate + H+  (cytosol)
   Genes: sus:Acid_2302

11. Alanine--Glyoxylate Aminotransferase, EC 2.6.1.44
   L-Alanine + Glyoxalate <-> Pyruvate + Glycine  (cytosol)
   Genes: ajs:Ajs_0422

12. Glucosamine--Fructose-6-Phosphate Aminotransferase (Isomerizing), EC 2.6.1.16
   L-Glutamine + D-fructose-6-phosphate <-> L-Glutamate + D-Glucosamine phosphate  (cytosol)
   Genes: actn:L083_4540 or mph:MLP_31710

13. L-Glutamate:NAD+ oxidoreductase (deaminating), EC 1.4.1.2, 1.4.1.3, 1.4.1.4
   H2O + NAD + L-Glutamate <-> NADH + NH3 + 2-Oxoglutarate + H+  (cytosol)
   Genes: mph:MLP_32280

14. GLUN, EC 3.5.1.2, 3.5.1.38, 6.3.5.4
   H2O + L-Glutamine -> NH3 + L-Glutamate  (cytosol)
   Genes: mik:FOE78_13280 or haxi:HAALTHF_04080n or serw:FY030_07945 or tfa:BW733_16430

15. ASNN, EC 3.5.1.1, 3.5.1.38
   H2O + L-Asparagine -> NH3 + L-Aspartate  (cytosol)
   Genes: slau:SLA_1544 or synd:KR52_07360 or aori:SD37_30085

16. ARGSS, EC 6.3.4.5
   Citrulline + ATP + L-Aspartate -> L-Argininosuccinate + PPi + AMP + 2 H+  (cytosol)
   Genes: goc:CXX93_03230

17. 2-(Nomega-L-arginino)succinate arginine-lyase (fumarate-forming), EC 4.3.2.1
   L-Argininosuccinate <-> L-Arginine + Fumarate  (cytosol)
   Genes: mgg:MPLG2_1776

18. L-Aspartate ammonia-lyase, EC 3.5.1.38, 4.3.1.1
   L-Aspartate <-> NH3 + Fumarate  (cytosol)
   Genes: nev:NTE_00759 or cro:ROD_32021

19. L-ASPARTATE-OXIDASE-RXN, EC 1.4.3.16, 1.4.3.2
   H2O + O2 + L-Aspartate -> NH3 + H2O2 + Oxaloacetate  (cytosol)
   Genes: rain:Rai3103_11410

20. Succinate-Semialdehyde Dehydrogenase (Nad(P)+), EC 1.2.1.16, 1.2.1.79
   4-Oxobutanoate + H2O + NADP <-> NADPH + Succinate + 2 H+  (cytosol)
   Genes: metl:U737_16975 or kpl:KPaMU14_00675 or mrh:MycrhN_0115

21. Succinate-semialdehyde dehydrogenase, EC 1.2.1.16, 1.2.1.24
   H2O + NAD + 4-Oxobutanoate <-> NADH + Succinate + 2 H+  (cytosol)
   Genes: metl:U737_16975 or kpl:KPaMU14_00675 or mrh:MycrhN_0115